Vesicle trafficking > post-Golgi trafficking > target membrane fusion > membrane fusion complexes > Qbc-type SNARE components > SNAP25-group component
Oropetium thomaeum, MapMan bin assignment (PLAZA 5.0)

Identifier: 22.3.5.1.3.1
Parent bin: Vesicle trafficking > post-Golgi trafficking > target membrane fusion > membrane fusion complexes > Qbc-type SNARE components

Genes assigned to this bin (3):
- Ot_Chr4_g00488
- Ot_Chr1_g11090
- Ot_Chr1_g11335
